# Lysine degradation - Oceanispirochaeta crateris
KEGG pathway ock00310
Organism: Oceanispirochaeta crateris (Prokaryotes > Bacteria > Spirochaetota > Oceanispirochaeta)
Projected from a reference pathway through KEGG orthologs, so not all of it need apply to this organism.
Class: Metabolism > Amino acid metabolism

## Reactions
[Dihydrolipoyllysine-residue succinyltransferase] S-glutaryldihydrolipoyllysine => Glutaryl-CoA. Glutaryl-CoA + Enzyme N6-(dihydrolipoyl)lysine <=> CoA + [Dihydrolipoyllysine-residue succinyltransferase] S-glutaryldihydrolipoyllysine (R02571, EC 2.3.1.61). Catalysed by 2-oxoglutarate dehydrogenase E2 component (dihydrolipoamide succinyltransferase): odhB (EXM22_00290).
Enzyme N6-(dihydrolipoyl)lysine => Enzyme N6-(lipoyl)lysine. Enzyme N6-(dihydrolipoyl)lysine + NAD+ <=> Enzyme N6-(lipoyl)lysine + NADH + H+ (R07618, EC 1.8.1.4). Catalysed by dihydrolipoyl dehydrogenase: lpdA (EXM22_11035), lpdA (EXM22_16575).
L-Lysine <=> (3S)-3,6-Diaminohexanoate (R00461, EC 5.4.3.2). Catalysed by lysine 2,3-aminomutase: EXM22_10175.
